Lipoprotein biosynthesis (signal peptide cleavage) in Salipiger profundus

Class: Protein modification. Proteins placed by automatic annotation (unreviewed entries).

Other members. Genes: lspA (Ga0080559_TMP647, A0A1U7D022), lspA (Ga0080559_TMP64, A0A1U7DD47)
